Organism: Trifolium pratense
Source: MapMan bin assignment (PLAZA 5.0)

Genes assigned to this bin (5):
TPR.G10368, TPR.G31815, TPR.G37000, TPR.G37041, TPR.G37090

MapMan bin: Protein homeostasis > ubiquitin-proteasome system > ubiquitin-fold protein conjugation > Cullin-based ubiquitylation complexes > CUL3-BTB E3 ubiquitin ligase complexes > scaffold component CUL3
Identifier: 19.2.2.8.2.1
Parent bin: Protein homeostasis > ubiquitin-proteasome system > ubiquitin-fold protein conjugation > Cullin-based ubiquitylation complexes > CUL3-BTB E3 ubiquitin ligase complexes
